Ubiquinone and other terpenoid-quinone biosynthesis in Azoarcus sp. KH32C
Subsystem of KBase model GCF_000349945.1, a genome-scale metabolic model of Azoarcus sp. KH32C. It holds 16 reactions and 27 genes.
The model file names no subsystems; reactions are grouped by the subsystem or pathway that their identifiers have in BiGG, VMH, KEGG or MetaCyc, so a group may be only a fragment of its pathway.

- 2-Oxoglutarate + L-Tyrosine <=> L-Glutamate + p-hydroxyphenylpyruvate in the cytosol. L-Tyrosine:2-oxoglutarate aminotransferase (EC 2.6.1.1, 2.6.1.5, 2.6.1.57), encoded by (AZKH_RS07510 and AZKH_RS12175 and AZKH_RS26035 and AZKH_RS01480 and AZKH_RS00085 and AZKH_RS25965 and AZKH_RS16670 and AZKH_RS03115 and AZKH_RS07605 and AZKH_RS12240) or AZKH_RS02165 or AZKH_RS03730. KEGG R00734.
- O2 + p-hydroxyphenylpyruvate <=> CO2 + Homogentisate in the cytosol. 4-Hydroxyphenylpyruvate:oxygen oxidoreductase (hydroxylating,decarboxylating) (EC 1.13.11.27), encoded by AZKH_RS25530 and AZKH_RS24345 and AZKH_RS25535. KEGG R02521.
- Chorismate => Pyruvate + 4-Hydroxybenzoate in the cytosol. chorismate pyruvate-lyase (4-hydroxybenzoate-forming) (EC 4.1.3.40), encoded by AZKH_RS21015. KEGG R01302.
- 4-Hydroxybenzoate + Solanesyl diphosphate <=> PPi + H+ + Nonaprenyl-4-hydroxybenzoate in the cytosol. solanesyl-diphosphate:4-hydroxybenzoate nonaprenyltransferase (EC 2.5.1.39), encoded by AZKH_RS21010. KEGG R07273.
- 4-Hydroxybenzoate + Farnesylfarnesylgeraniol => PPi + H+ + 3-Octaprenyl-4-hydroxybenzoate in the cytosol. all-trans-octaprenyl-diphosphate:4-hydroxybenzoate 3-octaprenyltransferase (EC 2.5.1.-, 2.5.1.39), encoded by AZKH_RS21010. KEGG R05615.
- H+ + 3-Octaprenyl-4-hydroxybenzoate => CO2 + 2-Octaprenylphenol in the cytosol. 3-octaprenyl-4-hydroxybenzoate carboxy-lyase (EC 4.1.1.-), encoded by (AZKH_RS23495 and AZKH_RS20995 and AZKH_RS23505) or (AZKH_RS22155 and AZKH_RS23510). KEGG R04986.
- NADPH + O2 + H+ + 2-Octaprenylphenol => H2O + NADP + 2-Octaprenyl-6-hydroxyphenol in the cytosol. rxn03394 (EC 1.14.13.-), encoded by AZKH_RS02445. KEGG R04987.
- S-Adenosyl-L-methionine + 2-Octaprenyl-6-hydroxyphenol <=> S-Adenosyl-homocysteine + H+ + 2-Octaprenyl-6-methoxyphenol in the cytosol. S-adenosyl-L-methionine:3-(all-trans-octaprenyl)benzene-1,2-diol 2-O-methyltransferase (EC 2.1.1.222), encoded by AZKH_RS17655. KEGG R04988.
- S-Adenosyl-L-methionine + 2-Octaprenyl-3-methyl-5-hydroxy-6-methoxy-1,4-benzoquinone <=> S-Adenosyl-homocysteine + H+ + Ubiquinone-8 in the cytosol. 3-demethylubiquinone-9 3-o-methyltransferase (EC 2.1.1.64), encoded by AZKH_RS17655. KEGG R05614.
- S-Adenosyl-L-methionine + 2-Octaprenyl-6-methoxy-1,4-benzoquinone => S-Adenosyl-homocysteine + H+ + 2-Octaprenyl-3-methyl-6-methoxy-1,4-benzoquinone in the cytosol. rxn03397_c0 (EC 2.1.1.201), no gene assigned. KEGG R04990.
- NADPH + O2 + H+ + 2-Octaprenyl-3-methyl-6-methoxy-1,4-benzoquinone => H2O + NADP + 2-Octaprenyl-3-methyl-5-hydroxy-6-methoxy-1,4-benzoquinone in the cytosol. 2-Octaprenyl-3-methyl-6-methoxy-1,4-benzoquinone ,NADPH2:oxygen oxidoreductase (EC 1.14.13.-), encoded by AZKH_RS03250. KEGG R06146.
- SHCHC => H2O + Succinylbenzoate in the cytosol. (1R,6R)-6-hydroxy-2-succinylcyclohexa-2,4-diene-1-carboxylate hydrolyase (2-succinylbenzoate-forming) (EC 4.2.1.113), no gene assigned. KEGG R04031.
- ATP + CoA + Succinylbenzoate => PPi + AMP + H+ + Succinylbenzoyl-CoA in the cytosol. O-Succinylbenzoate:CoA ligase (AMP-forming) (EC 6.2.1.26), no gene assigned. KEGG R04030.
- Succinylbenzoyl-CoA => CoA + 1-4-Dihydroxy-2-naphthoate in the cytosol. O-Succinylbenzoyl-CoA 1,4-dihydroxy-2-naphthoate-lyase (EC 4.1.3.36), encoded by AZKH_RS24590 and AZKH_RS25215. KEGG R04150.
- H+ + Succinylbenzoyl-CoA => H2O + 1,4-Dihydroxy-2-naphthoyl-CoA in the cytosol. 4-(2-carboxyphenyl)-4-oxobutanoyl-CoA dehydratase (cyclizing) (EC 4.1.3.36), encoded by AZKH_RS25215 and AZKH_RS24590. KEGG R07263.
- Chorismate => Isochorismate in the cytosol. Chorismate hydroxymutase (EC 5.4.4.2, 5.4.99.6), no gene assigned. KEGG R01717.

Genes: AZKH_RS24590, AZKH_RS25215, AZKH_RS17655, AZKH_RS21010, AZKH_RS07510, AZKH_RS12175, AZKH_RS26035, AZKH_RS01480, AZKH_RS00085, AZKH_RS25965, AZKH_RS16670, AZKH_RS03115, AZKH_RS07605, AZKH_RS12240, AZKH_RS02165, AZKH_RS03730, AZKH_RS21015, AZKH_RS03250, AZKH_RS25530, AZKH_RS24345, AZKH_RS25535, AZKH_RS23495, AZKH_RS20995, AZKH_RS23505, AZKH_RS22155, AZKH_RS23510, AZKH_RS02445